Latilactobacillus sakei subsp. sakei 23K

Carbohydrate-active enzymes of this genome, by CAZy family (locus or protein name [GenBank protein]).
Taxonomy ID: 314315
Lineage: cellular organisms; Bacteria; Bacillati; Bacillota; Bacilli; Lactobacillales; Lactobacillaceae; Latilactobacillus; Latilactobacillus sakei; Latilactobacillus sakei subsp. sakei
Glycoside Hydrolases (GH) in 14 proteins; GlycosylTransferases (GT) in 19 proteins; Carbohydrate Esterases (CE) in 1 proteins; Auxiliary Activitys (AA) in 1 proteins; Carbohydrate-Binding Modules (CBM) in 3 proteins

GH1
  LSA1169 [CAI55471.1]
  LSA1531 [CAI55838.1]
GH2
  LSA1711+LSA1710 (LacL+LacM) [CAI56017.1]
GH13
  LSA1199 (TreC) [CAI55503.1]
  LSA1791 (DexB) [CAI56099.1]
GH25
  LSA1538 [CAI55845.1]
  LSA1788 [CAI56096.1]
GH32
  LSA1793 (ScrB) [CAI56101.1]
GH36
  LSA1795 (MelA) [CAI56103.1]
GH73
  LSA0532 [CAI54832.1]
  LSA1558 [CAI55865.1]
GH73+CBM50+CBM50+CBM50+CBM50+CBM50
  LSA1437 [CAI55739.1]
GH88
  LSA1785 (fragment) [CAI56093.1]
GH170
  LCA_1047 [CAI55348.1]
GT2
  LSA1246 [CAI55550.1]
  LSA1510_d [CAI55814.1]
  LSA1519 [CAI55826.1]
  LSA1572 [CAI55879.1]
GT4
  LSA0461 [CAI54762.1]
  LSA1206 [CAI55510.1]
  LSA1510_e (possible fragment) [CAI55815.1]
  LSA1573 [CAI55880.1]
GT8
  LSA1510_f [CAI55816.1]
GT8+GT8
  LSA0162 [CAI54459.1]
  LSA1474 [CAI55776.1]
GT26
  LSA1571 (TagA) [CAI55878.1]
GT28
  LSA0748 (MurG) [CAI55052.1]
GT51
  LSA0416 (pbp1B) [CAI54717.1]
  LSA0621 (pbp2A) [CAI54925.1]
  LSA0917 (pbp1A) [CAI55219.1]
GT119
  LCA_1077 (FtsW) [CAI55378.1]
  LCA_1118 [CAI55419.1]
GTnc
  LSA1578 [CAI55885.1]
CE9
  LSA1588 (NagA) [CAI55895.1]
AA10
  LSA1008 [CAI55310.1]
CBM50
  LCA_1159 [CAI55461.1]
  LCA_1165 [CAI55467.1]